Pathway: Homologous recombination - Pantoea sp. At-9b
KEGG pathway pao03440
Organism: Pantoea sp. At-9b (Prokaryotes > Bacteria > Enterobacteria > Pantoea)
Derived from the reference map by orthology, which does not show that the pathway is active here.
Class: Genetic Information Processing > Replication and repair

Homologous recombination (HR) is essential for the accurate repair of DNA double-strand breaks (DSBs), potentially lethal lesions. HR takes place in the late S-G2 phase of the cell cycle and involves the generation of a single-stranded region of DNA, followed by strand invasion, formation of a Holliday junction, DNA synthesis using the intact strand as a template, branch migration and resolution. It is investigated that RecA/Rad51 family proteins play a central role. The breast cancer susceptibility protein Brca2 and the RecQ helicase BLM (Bloom syndrome mutated) are tumor suppressors that maintain genome integrity, at least in part, through HR.

Genes:
* Pat9b_3174: single-stranded-DNA-specific exonuclease RecJ [K07462; EC 3.1.-.-]
* Pat9b_0307: single-strand binding protein [K03111]
* Pat9b_0003: DNA replication and repair protein RecF [K03629]
* Pat9b_2971: DNA repair protein RecO [K03584]
* Pat9b_0980: recombination protein RecR [K06187]
* Pat9b_3064: recA protein [K03553]
* Pat9b_3948: DNA polymerase I [K02335; EC 2.7.7.7]
* Pat9b_2310: Holliday junction DNA helicase RuvA [K03550]
* Pat9b_2309: Holliday junction DNA helicase RuvB [K03551; EC 5.6.2.4]
* Pat9b_2311: crossover junction endodeoxyribonuclease RuvC [K01159; EC 3.1.21.10]
* Pat9b_3931: ATP-dependent DNA helicase RecG [K03655; EC 5.6.2.4]
* Pat9b_4160: putative transcriptional regulator [K03655; EC 5.6.2.4]
* Pat9b_3124: exodeoxyribonuclease V, beta subunit [K03582; EC 3.1.11.5]
* Pat9b_3126: exodeoxyribonuclease V, gamma subunit [K03583; EC 3.1.11.5]
* Pat9b_3123: exodeoxyribonuclease V, alpha subunit [K03581; EC 3.1.11.5]
* Pat9b_0765: DNA polymerase III, alpha subunit [K02337; EC 2.7.7.7]
* Pat9b_0002: DNA polymerase III, beta subunit [K02338; EC 2.7.7.7]
* Pat9b_0978: DNA polymerase III, subunits gamma and tau [K02343; EC 2.7.7.7]
* Pat9b_1070: DNA polymerase III, delta subunit [K02340; EC 2.7.7.7]
* Pat9b_1488: DNA polymerase III, delta prime subunit [K02341; EC 2.7.7.7]
* Pat9b_0789: DNA polymerase III, epsilon subunit [K02342; EC 2.7.7.7]
* Pat9b_2159: DNA polymerase II beta subunit [K02345; EC 2.7.7.7]
* Pat9b_2288: DNA polymerase II beta subunit [K02345; EC 2.7.7.7]
* Pat9b_0536: DNA-directed DNA polymerase [K02339; EC 2.7.7.7]
* Pat9b_0578: DNA polymerase III psi subunit [K02344; EC 2.7.7.7]
* Pat9b_3862: primosomal protein N' [K04066; EC 5.6.2.4]
* Pat9b_3543: single-strand binding protein/Primosomal replication protein n [K02686]
* Pat9b_0975: Primosomal replication priB and priC [K04067]
* Pat9b_0031: primosomal protein DnaI [K02317]
